Organism: Megasphaera elsdenii DSM 20460. Proteins placed by automatic annotation (unreviewed entries).

Sub-pathway: CO(2) and NH(3) from carbamoyl phosphate
Step 1 of 1: carbamate kinase (EC 2.7.2.2). Genes: MELS_0599 (G0VMZ3)
  hydrogencarbonate + NH4(+) + ATP = carbamoyl phosphate + ADP + H2O + H(+) [RHEA:10152]

Pathway: carbamoyl phosphate degradation (metabolic intermediate metabolism) in Megasphaera elsdenii DSM 20460.
